MapMan bin: Cellular respiration > oxidative phosphorylation > ATP synthase complex > peripheral MF1 subcomplex > subunit delta_
Species: Ceratophyllum demersum
Database: MapMan bin assignment (PLAZA 5.0)
Identifier: 2.4.6.2.5
Parent bin: Cellular respiration > oxidative phosphorylation > ATP synthase complex > peripheral MF1 subcomplex

Genes assigned to this bin (2):
- CDE02G0629
- CDE11G0738
